Galactose metabolism in Caldicellulosiruptor obsidiansis OB47

Class: Carbohydrate metabolism. Proteins placed by automatic annotation (unreviewed entries).

Member: galactokinase (EC 2.7.1.6). Genes: galK (COB47_1552, D9TLF7)
  alpha-D-galactose + ATP = alpha-D-galactose 1-phosphate + ADP + H(+) [RHEA:13553]
Member: UDP-glucose--hexose-1-phosphate uridylyltransferase (EC 2.7.7.12). Genes: COB47_1553 (D9TLF8)
  alpha-D-galactose 1-phosphate + UDP-alpha-D-glucose = alpha-D-glucose 1-phosphate + UDP-alpha-D-galactose [RHEA:13989]
Member: UDP-glucose 4-epimerase (EC 5.1.3.2). Genes: COB47_1551 (D9TLF6)
  UDP-alpha-D-glucose = UDP-alpha-D-galactose [RHEA:22168]
